Phosphatidylglycerol biosynthesis in Drosophila melanogaster

Class: Phospholipid metabolism. Proteins placed by automatic annotation (unreviewed entries).

Sub-pathway: phosphatidylglycerol from CDP-diacylglycerol
Step 1 of 2: CDP-diacylglycerol--glycerol-3-phosphate 1-phosphatidyltransferase (EC 2.7.8.5). Genes: PGS1 (CG7718, Q8SYL0)
  a CDP-1,2-diacyl-sn-glycerol + sn-glycerol 3-phosphate = a 1,2-diacyl-sn-glycero-3-phospho-(1'-sn-glycero-3'-phosphate) + CMP + H(+) [RHEA:12593]

Not placed at a step:
Other members. Genes: PGS1 (CG7718, Q7KSC9)
